Organism: Phycicoccus elongatus Lp2. Proteins placed by automatic annotation (unreviewed entries).

Sub-pathway: D-ribose 5-phosphate from beta-D-ribopyranose
Step 2 of 2: ribokinase (EC 2.7.1.15). Genes: rbsK (BN10_780011, N0E679)
  D-ribose + ATP = D-ribose 5-phosphate + ADP + H(+) [RHEA:13697]

Pathway: D-ribose degradation (carbohydrate metabolism) in Phycicoccus elongatus Lp2.
